A KEGG organism pathway
Organism: Streptomyces cinereoruber (Prokaryotes > Bacteria > Actinomycetota > Streptomyces)
The steps and any description are KEGG's general ones. This genome's genes are matched to them by orthology.

Reaction sequence 1 (genes listed for only part of it):
1. D-Glucose 1-phosphate => dTDP-glucose. dTTP + D-Glucose 1-phosphate <=> Diphosphate + dTDP-glucose (R02328, EC 2.7.7.24). Catalysed by glucose-1-phosphate thymidylyltransferase: rfbA (CP977_27930).
2. dTDP-glucose => dTDP-4-oxo-6-deoxy-D-glucose. dTDP-glucose <=> dTDP-4-oxo-6-deoxy-D-glucose + H2O (R06513, EC 4.2.1.46). Catalysed by dTDP-glucose 4,6-dehydratase: rfbB (CP977_28025).
3. dTDP-4-oxo-6-deoxy-D-glucose => dTDP-4-dehydro-beta-L-rhamnose. Reaction R06514. No gene is listed for this step.
4. dTDP-4-dehydro-beta-L-rhamnose => dTDP-L-rhamnose. Reaction R02777. No gene is listed for this step.

Further reactions:
- UDP-glucose => UDP-glucuronate. UDP-glucose + H2O + 2 NAD+ <=> UDP-glucuronate + 2 NADH + 2 H+ (R00286, EC 1.1.1.22). Catalysed by UDPglucose 6-dehydrogenase: CP977_13555.
- N-Acetyl-D-mannosamine 6-phosphate <=> N-Acetylneuraminate 9-phosphate. N-Acetylneuraminate 9-phosphate + Orthophosphate <=> N-Acetyl-D-mannosamine 6-phosphate + Phosphoenolpyruvate + H2O (R04435, EC 2.5.1.56). Catalysed by N-acetylneuraminate synthase: CP977_21415.
- UDP-N-acetyl-alpha-D-glucosamine => UDP-N-acetyl-2-amino-2-deoxy-D-glucuronate. UDP-N-acetyl-alpha-D-glucosamine + 2 NAD+ + H2O <=> UDP-N-acetyl-2-amino-2-deoxy-D-glucuronate + 2 NADH + 2 H+ (R00421, EC 1.1.1.136). Catalysed by UDP-N-acetyl-D-glucosamine dehydrogenase: CP977_20970, CP977_26335.
- N-Acetyl-D-mannosamine => N-Acetylneuraminate. N-Acetylneuraminate + Orthophosphate <=> N-Acetyl-D-mannosamine + Phosphoenolpyruvate + H2O (R01804, EC 2.5.1.56). Catalysed by N-acetylneuraminate synthase: CP977_21415.
- UDP-N-acetyl-alpha-D-glucosamine <=> UDP-N-acetyl-D-mannosamine (R00420, EC 5.1.3.14). Catalysed by UDP-N-acetylglucosamine 2-epimerase (non-hydrolysing): CP977_33325.
- D-Glucose 1-phosphate <=> UDP-glucose. UTP + D-Glucose 1-phosphate <=> Diphosphate + UDP-glucose (R00289, EC 2.7.7.9). Catalysed by UTP--glucose-1-phosphate uridylyltransferase: galU (CP977_14370).
- N-Acetyl-alpha-D-glucosamine 1-phosphate => UDP-N-acetyl-alpha-D-glucosamine. UTP + N-Acetyl-alpha-D-glucosamine 1-phosphate <=> Diphosphate + UDP-N-acetyl-alpha-D-glucosamine (R00416, EC 2.7.7.23). Catalysed by bifunctional UDP-N-acetylglucosamine pyrophosphorylase / glucosamine-1-phosphate N-acetyltransferase: glmU (CP977_14040).

Other genes on the map:
- galE (CP977_11600): UDP-glucose 4-epimerase GalE [K01784; EC 5.1.3.2]
- galE (CP977_14110): UDP-glucose 4-epimerase GalE [K01784; EC 5.1.3.2]
- CP977_15345: NAD-dependent epimerase/dehydratase family protein [K01784; EC 5.1.3.2]
- CP977_31280: mannose-6-phosphate isomerase [K01809; EC 5.3.1.8]
- manA (CP977_13435): mannose-6-phosphate isomerase, class I [K01809; EC 5.3.1.8]
- CP977_21580: phospho-sugar mutase [K01840; EC 5.4.2.8]
- CP977_13450: phosphomannomutase/phosphoglucomutase [K01840; EC 5.4.2.8]

This pathway is O-Antigen nucleotide sugar biosynthesis - Streptomyces cinereoruber.
KEGG pathway scin00541
Class: Metabolism > Glycan biosynthesis and metabolism
